# Tyrosine metabolism - Mycolicibacterium senegalense
KEGG pathway msen00350
Organism: Mycolicibacterium senegalense (Prokaryotes > Bacteria > Actinomycetota > Mycolicibacterium)
Derived from the reference map by orthology, which does not show that the pathway is active here.
Class: Metabolism > Amino acid metabolism

## Reactions
L-Tyrosine <=> 3-(4-Hydroxyphenyl)pyruvate. L-Tyrosine + 2-Oxoglutarate <=> 3-(4-Hydroxyphenyl)pyruvate + L-Glutamate (R00734, EC 2.6.1.9). Catalysed by histidinol-phosphate aminotransferase: K3U95_12320, cobC (K3U95_15840), hisC (K3U95_27295), K3U95_06540.
Homogentisate => 4-Maleylacetoacetate. Homogentisate + Oxygen <=> 4-Maleylacetoacetate (R02519, EC 1.13.11.5). Catalysed by homogentisate 1,2-dioxygenase: K3U95_19705.
3,4-Dihydroxyphenylacetate => Homovanillate. S-Adenosyl-L-methionine + 3,4-Dihydroxyphenylacetate <=> S-Adenosyl-L-homocysteine + Homovanillate (R03304, EC 2.1.1.6). Catalysed by catechol O-methyltransferase: K3U95_14425.
Tyramine => 4-Hydroxyphenylacetaldehyde. Tyramine + H2O + Oxygen <=> 4-Hydroxyphenylacetaldehyde + Ammonia + Hydrogen peroxide (R02382, EC 1.4.3.21, 1.4.3.4). Catalysed by monoamine oxidase: K3U95_13005, K3U95_14325, K3U95_19890; primary-amine oxidase: K3U95_14850, K3U95_17875.
3-Fumarylpyruvate => Pyruvate + Fumarate. 3-Fumarylpyruvate + H2O <=> Fumarate + Pyruvate (R01085, EC 3.7.1.20). Catalysed by fumarylpyruvate hydrolase: K3U95_28285.
4-Hydroxyphenylacetaldehyde => 4-Hydroxyphenylethanol. 4-Hydroxyphenylethanol + NAD+ <=> 4-Hydroxyphenylacetaldehyde + NADH + H+ (R04304, EC 1.1.1.90). Catalysed by aryl-alcohol dehydrogenase: K3U95_19900.
Succinate semialdehyde => Succinate. Succinate semialdehyde + NAD+ + H2O <=> Succinate + NADH + H+ (R00713, EC 1.2.1.16). Catalysed by succinate-semialdehyde dehydrogenase / glutarate-semialdehyde dehydrogenase: K3U95_23200, K3U95_24970, K3U95_27095, K3U95_27790, K3U95_02845, K3U95_06930.
Succinate semialdehyde => Succinate. Succinate semialdehyde + NADP+ + H2O <=> Succinate + NADPH + H+ (R00714, EC 1.2.1.16, 1.2.1.79). Catalysed by succinate-semialdehyde dehydrogenase / glutarate-semialdehyde dehydrogenase: K3U95_23200, K3U95_24970, K3U95_27095, K3U95_27790, K3U95_02845, K3U95_06930.
Dopamine => 3,4-Dihydroxyphenylacetaldehyde. Dopamine + H2O + Oxygen <=> 3,4-Dihydroxyphenylacetaldehyde + Ammonia + Hydrogen peroxide (R04300, EC 1.4.3.21, 1.4.3.4). Catalysed by monoamine oxidase: K3U95_13005, K3U95_14325, K3U95_19890; primary-amine oxidase: K3U95_14850, K3U95_17875.
Dopamine => 3-Methoxytyramine. S-Adenosyl-L-methionine + Dopamine <=> S-Adenosyl-L-homocysteine + 3-Methoxytyramine (R04301, EC 2.1.1.6). Catalysed by catechol O-methyltransferase: K3U95_14425.
3-Methoxytyramine => 3-Methoxy-4-hydroxyphenylacetaldehyde. 3-Methoxytyramine + H2O + Oxygen <=> 3-Methoxy-4-hydroxyphenylacetaldehyde + Hydrogen peroxide + Ammonia (R04890, EC 1.4.3.4). Catalysed by monoamine oxidase: K3U95_13005, K3U95_14325, K3U95_19890.
L-Noradrenaline => 3,4-Dihydroxymandelaldehyde. L-Noradrenaline + H2O + Oxygen <=> 3,4-Dihydroxymandelaldehyde + Ammonia + Hydrogen peroxide (R02532, EC 1.4.3.4). Catalysed by monoamine oxidase: K3U95_13005, K3U95_14325, K3U95_19890.
3,4-Dihydroxymandelate <=> 3-Methoxy-4-hydroxymandelate. S-Adenosyl-L-methionine + 3,4-Dihydroxymandelate <=> S-Adenosyl-L-homocysteine + 3-Methoxy-4-hydroxymandelate (R04887, EC 2.1.1.6). Catalysed by catechol O-methyltransferase: K3U95_14425.
L-Noradrenaline => L-Normetanephrine. S-Adenosyl-L-methionine + L-Noradrenaline <=> S-Adenosyl-L-homocysteine + L-Normetanephrine (R02534, EC 2.1.1.6). Catalysed by catechol O-methyltransferase: K3U95_14425.
L-Normetanephrine => 3-Methoxy-4-hydroxyphenylglycolaldehyde. L-Normetanephrine + H2O + Oxygen <=> 3-Methoxy-4-hydroxyphenylglycolaldehyde + Ammonia + Hydrogen peroxide (R04893, EC 1.4.3.4). Catalysed by monoamine oxidase: K3U95_13005, K3U95_14325, K3U95_19890.
L-Adrenaline => 3,4-Dihydroxymandelaldehyde. L-Adrenaline + H2O + Oxygen <=> 3,4-Dihydroxymandelaldehyde + Methylamine + Hydrogen peroxide (R02919, EC 1.4.3.4). Catalysed by monoamine oxidase: K3U95_13005, K3U95_14325, K3U95_19890.
L-Adrenaline => L-Metanephrine. S-Adenosyl-L-methionine + L-Adrenaline <=> S-Adenosyl-L-homocysteine + L-Metanephrine (R02920, EC 2.1.1.6). Catalysed by catechol O-methyltransferase: K3U95_14425.
L-Metanephrine => 3-Methoxy-4-hydroxyphenylglycolaldehyde. L-Metanephrine + H2O + Oxygen <=> 3-Methoxy-4-hydroxyphenylglycolaldehyde + Hydrogen peroxide + Methylamine (R04894, EC 1.4.3.4). Catalysed by monoamine oxidase: K3U95_13005, K3U95_14325, K3U95_19890.
3,4-Dihydroxyphenylethyleneglycol <=> 3,4-Dihydroxymandelaldehyde. 3,4-Dihydroxyphenylethyleneglycol + NAD+ <=> 3,4-Dihydroxymandelaldehyde + NADH + H+ (R04880, EC 1.1.1.1). Catalysed by alcohol dehydrogenase: K3U95_13280, K3U95_19840, K3U95_01850; S-(hydroxymethyl)glutathione dehydrogenase / alcohol dehydrogenase: K3U95_24750, K3U95_00940, K3U95_05300; alcohol dehydrogenase, propanol-preferring: K3U95_12785, K3U95_13890, K3U95_16485.
3,4-Dihydroxyphenylethyleneglycol => 3-Methoxy-4-hydroxyphenylethyleneglycol. S-Adenosyl-L-methionine + 3,4-Dihydroxyphenylethyleneglycol <=> S-Adenosyl-L-homocysteine + 3-Methoxy-4-hydroxyphenylethyleneglycol (R04881, EC 2.1.1.6). Catalysed by catechol O-methyltransferase: K3U95_14425.
